Organism: Mimulus guttatus
Source: MguttatusCyc enzyme list, placed on PMN pathways by enzyme name (computationally predicted pathway/genome database)

Reaction steps:
1. a stearoyl-[acp] + 2 reduced ferredoxin [iron-sulfur] cluster + dioxygen + 2 H+ => an oleoyl-[acp] + 2 oxidized ferredoxin [iron-sulfur] cluster + 2 H2O (EC 1.14.19.2)
   enzyme: stearoyl-[acyl-carrier-protein] 9-desaturase, encoded by Migut.N03062, Migut.G01169, Migut.G01174, Migut.N03061, Migut.F01841, Migut.F02090
2. an oleoyl-[acp] + H2O => a soluble [acyl-carrier protein] + oleate + H+ (EC 3.1.2.14)
   enzyme: Oleoyl-[acyl-carrier-protein] hydrolase, encoded by Migut.L01017, Migut.K00469, Migut.N00629, Migut.D01277
3. oleate + coenzyme A + ATP => oleoyl-CoA + AMP + diphosphate (EC 6.2.1.3)
   enzyme: acyl-CoA synthetase, encoded by Migut.L00771, Migut.D00057, Migut.L00770, Migut.B00284, Migut.O00423, Migut.B01857, Migut.A00645, Migut.N02009, Migut.C01124, Migut.H01281

Genes (20): Migut.N03062, Migut.G01169, Migut.G01174, Migut.N03061, Migut.F01841, Migut.F02090, Migut.L01017, Migut.K00469, Migut.N00629, Migut.D01277, Migut.L00771, Migut.D00057, Migut.L00770, Migut.B00284, Migut.O00423, Migut.B01857, Migut.A00645, Migut.N02009, Migut.C01124, Migut.H01281

Pathway name: oleate biosynthesis I (plants)

Identifier: PWY-5147
Synonyms: stearoyl-ACP desaturation pathway
Pathway class: Oleate Biosynthesis
Part of: superpathway of fatty acid biosynthesis II (plant)
Linked pathways: a stearoyl-[acp] -> stearate biosynthesis II (bacteria and plants)
Evidence in the reference record: computational

Summary (from the reference record of this pathway):
In most plants, the primary products of the fatty acid biosynthesis pathway (fatty acid elongation -- saturated) are palmitoyl-ACP (16:0-ACP) and stearoyl-ACP (18:0-ACP) which give rise to the two commonly found saturated fatty acids palmitate (16:0) and stearate (18:0) respectively. In addition to saturated fatty acids, plants also produce a large amount of unsaturated fatty acids such as 16:1, 16:2, 16:3, 18:1, 18:2, and 18:3. Stearoyl-ACP desaturase (a delta9 desaturase) is ubiquitous to plants. It introduces the first double bond to stearoyl-ACP in generating oleoyl-ACP (18:1-ACP) which gives rise to oleate (18:1), the most common mono-unsaturated fatty acid. After free oleate and palmitate have been incorporated into lipids, additional double bounds are inserted to give rise to 16:1, 16:2, 16:3, 18:2, and 18:3 unsaturated fatty acids (glycolipid desaturation, phospholipid desaturation).
